Alanine and Aspartate Metabolism in Desulfosporosinus orientis DSM 765
Subsystem of EMBL GEMs Desulfosporosinus orientis DSM 765, a genome-scale metabolic model of Desulfosporosinus orientis DSM 765. It holds 8 reactions and 18 genes.
The model file names no subsystems; reactions are grouped by the subsystem or pathway that their identifiers have in BiGG, VMH, KEGG or MetaCyc, so a group may be only a fragment of its pathway.

1. Alanine racemase, EC 5.1.1.1
   L-Alanine <-> D-Alanine  (cytosol)
   Genes: WP_014183049.1 or WP_014187722.1 or WP_042331029.1

2. L-alanine transaminase, EC 2.6.1.2
   2-Oxoglutarate + L-Alanine <-> L-Glutamate + Pyruvate  (cytosol)
   Genes: WP_014183163.1 or WP_014183284.1 or WP_014184850.1 or WP_014185922.1 or WP_014186506.1

3. Aspartate transaminase, EC 2.6.1.1
   2-Oxoglutarate + L-Aspartate <-> L-Glutamate + Oxaloacetate  (cytosol)
   Genes: WP_014183162.1 or WP_014183163.1 or WP_014183258.1 or WP_014183284.1 or WP_014183322.1 or WP_014184741.1 or WP_014184850.1 or WP_014184914.1 or WP_014186506.1

4. E L-alanine-alpha-keto acid aminotransferase, EC 2.6.1.12
   L-Alanine + Oxaloacetate <-> L-Aspartate + Pyruvate  (cytosol)
   Genes: WP_014183322.1

5. Asparagine synthase (glutamine-hydrolysing), EC 6.3.5.4
   L-Aspartate + ATP + L-Glutamine + H2O -> AMP + L-Asparagine + L-Glutamate + H+ + Diphosphate  (cytosol)
   Genes: WP_014183925.1

6. L-asparaginase, EC 3.5.1.38
   L-Asparagine + H2O -> L-Aspartate + Ammonium  (cytosol)
   Genes: WP_014184408.1

7. L-aspartate oxidase, EC 1.4.3.2
   L-Aspartate + H2O + O2 -> Hydrogen peroxide + Ammonium + Oxaloacetate  (cytosol)
   Genes: WP_014184137.1

8. L-aspartase, EC 4.3.1.1
   L-Aspartate -> Fumarate + Ammonium  (cytosol)
   Genes: WP_014187409.1 or WP_085929355.1

Genes: WP_014183049.1, WP_014187722.1, WP_042331029.1, WP_014183163.1, WP_014183284.1, WP_014184850.1, WP_014185922.1, WP_014186506.1, WP_014184408.1, WP_014183925.1, WP_014184137.1, WP_014187409.1, WP_085929355.1, WP_014183162.1, WP_014183258.1, WP_014183322.1, WP_014184741.1, WP_014184914.1